# ABC transporters - Sphingomonas lacunae
KEGG pathway slan02010
Organism: Sphingomonas lacunae (Prokaryotes > Bacteria > Alphaproteobacteria > Sphingomonas)
The steps and any description are KEGG's general ones. This genome's genes are matched to them by orthology.
Class: Environmental Information Processing > Membrane transport

[Interactions and regulation (reference wiring, genes placed by orthology)]
Orthophosphate is linked to the complex of GV829_08550 [pstB] + pstA + pstC + GV829_08565 [pstS] (relation type not given).
Lipoprotein is linked to the complex of GV829_10585 [lolD] + GV829_10580 [lolC_E_F] (relation type not given).
Lipopolysaccharide is linked to the complex of lptB + lptG + GV829_00985 [lptF] (relation type not given).
Heme is linked to the complex of ccmA + GV829_03105 [ccmB] + ccsA (relation type not given).
Phospholipid is linked to the complex of GV829_07465 [mlaF] + GV829_07460 [mlaE] + GV829_07470 [mlaD] (relation type not given).

[Genes]
GV829_07470: MCE family protein [K02067]
GV829_07460: ABC transporter permease [K02066]
GV829_07465: ATP-binding cassette domain-containing protein [K02065]
GV829_08565: phosphate ABC transporter substrate-binding protein [K02040]
pstC (GV829_08560): phosphate ABC transporter permease subunit PstC [K02037]
pstA (GV829_08555): phosphate ABC transporter permease PstA [K02038]
GV829_08550: phosphate ABC transporter ATP-binding protein [K02036; EC 7.3.2.1]
GV829_10580: lipoprotein-releasing ABC transporter permease subunit [K09808]
GV829_10585: ABC transporter ATP-binding protein [K09810; EC 7.6.2.-]
ccsA (GV829_12800): cytochrome c biogenesis protein CcsA [K02195]
GV829_03105: heme ABC transporter permease CcmB [K02194]
ccmA (GV829_03100): heme ABC exporter ATP-binding protein CcmA [K02193; EC 7.6.2.5]
GV829_00985: LptF/LptG family permease [K07091]
lptG (GV829_00990): LPS export ABC transporter permease LptG [K11720]
lptB (GV829_05060): LPS export ABC transporter ATP-binding protein [K06861; EC 7.5.2.5]
GV829_04775: cell division protein [K09811]
ftsE (GV829_04780): cell division ATP-binding protein FtsE [K09812]
GV829_06615: ABC transporter ATP-binding protein/permease [K24821]
GV829_14220: type I secretion system permease/ATPase [K12536]
GV829_00795: ATP-binding cassette domain-containing protein [K16012]
GV829_00800: ATP-binding cassette domain-containing protein [K16013]
